Butanoate metabolism - Sphaerotilus sulfidivorans
KEGG pathway snn00650
Organism: Sphaerotilus sulfidivorans (Prokaryotes > Bacteria > Betaproteobacteria > Sphaerotilus)
Projected from a reference pathway through KEGG orthologs, so not all of it need apply to this organism.
Class: Metabolism > Carbohydrate metabolism

Ketone body biosynthesis, acetyl-CoA => acetoacetate/3-hydroxybutyrate/acetone (module M00088, partly present):
(1) Acetyl-CoA <=> Acetoacetyl-CoA. 2 Acetyl-CoA <=> CoA + Acetoacetyl-CoA (R00238, EC 2.3.1.9). Catalysed by acetyl-CoA C-acetyltransferase: EWH46_09035, EWH46_09590, EWH46_10685, EWH46_17955, EWH46_01660.
(2) Acetoacetyl-CoA + Acetyl-CoA => (S)-3-Hydroxy-3-methylglutaryl-CoA. Reaction R01978. No gene is listed for this step.
(3) (S)-3-Hydroxy-3-methylglutaryl-CoA => Acetoacetate + Acetyl-CoA. (S)-3-Hydroxy-3-methylglutaryl-CoA <=> Acetyl-CoA + Acetoacetate (R01360, EC 4.1.3.4). Catalysed by hydroxymethylglutaryl-CoA lyase: EWH46_10015, EWH46_09880.
(4) Acetoacetate <=> (R)-3-Hydroxybutanoate. (R)-3-Hydroxybutanoate + NAD+ <=> Acetoacetate + NADH + H+ (R01361, EC 1.1.1.30). Catalysed by 3-hydroxybutyrate dehydrogenase: EWH46_08745.
(5) From the product of step 3: Acetoacetate => Acetone. Reaction R01366. No gene is listed for this step.

Further reactions:
Succinate semialdehyde => Succinate. Succinate semialdehyde + NAD+ + H2O <=> Succinate + NADH + H+ (R00713, EC 1.2.1.16). Catalysed by succinate-semialdehyde dehydrogenase / glutarate-semialdehyde dehydrogenase: EWH46_07700.
Succinate semialdehyde => Succinate. Succinate semialdehyde + NADP+ + H2O <=> Succinate + NADPH + H+ (R00714, EC 1.2.1.16, 1.2.1.79). Catalysed by succinate-semialdehyde dehydrogenase / glutarate-semialdehyde dehydrogenase: EWH46_07700.
Acetoacetate <=> Acetoacetyl-CoA. Succinyl-CoA + Acetoacetate <=> Succinate + Acetoacetyl-CoA (R00410, EC 2.8.3.5). Catalysed by 3-oxoacid CoA-transferase subunit A: EWH46_08840; 3-oxoacid CoA-transferase subunit B: EWH46_08835.
Acetoacetate => Acetoacetyl-CoA. ATP + Acetoacetate + CoA <=> AMP + Diphosphate + Acetoacetyl-CoA (R01357, EC 6.2.1.16). Catalysed by acetoacetyl-CoA synthetase: EWH46_01260.
Succinate <=> Fumarate. Quinone + Succinate <=> Hydroquinone + Fumarate (R02164, EC 1.3.5.1). Catalysed by succinate dehydrogenase flavoprotein subunit: EWH46_11385; succinate dehydrogenase iron-sulfur subunit: EWH46_11390; succinate dehydrogenase cytochrome b subunit: sdhC (EWH46_11375); succinate dehydrogenase membrane anchor subunit: sdhD (EWH46_11380).
(R)-Malate <=> Pyruvate. (R)-Malate + NAD+ <=> Pyruvate + CO2 + NADH + H+ (R00215, EC 1.1.1.83). Catalysed by tartrate dehydrogenase/decarboxylase / D-malate dehydrogenase: EWH46_17870.
Pyruvate => (S)-2-Acetolactate. (S)-2-Acetolactate + CO2 <=> 2 Pyruvate (R00226, EC 2.2.1.6). Catalysed by acetolactate synthase I/II/III large subunit: EWH46_06645; acetolactate synthase I/III small subunit: ilvN (EWH46_06650).
Butanal => Butanoyl-CoA. Butanal + CoA + NAD+ <=> Butanoyl-CoA + NADH + H+ (R01172, EC 1.2.1.10, 1.2.1.87). Catalysed by acetaldehyde/propanal dehydrogenase: EWH46_19315.
Butanoyl-CoA => Crotonoyl-CoA. Butanoyl-CoA + FAD <=> FADH2 + Crotonoyl-CoA (R01175, EC 1.3.8.1). Catalysed by butyryl-CoA dehydrogenase: EWH46_17945.
Crotonoyl-CoA <=> (S)-3-Hydroxybutanoyl-CoA. (S)-3-Hydroxybutanoyl-CoA <=> Crotonoyl-CoA + H2O (R03026, EC 4.2.1.17). Catalysed by enoyl-CoA hydratase: EWH46_01130, EWH46_19535.
(S)-3-Hydroxybutanoyl-CoA <=> Acetoacetyl-CoA. (S)-3-Hydroxybutanoyl-CoA + NAD+ <=> Acetoacetyl-CoA + NADH + H+ (R01975, EC 1.1.1.35). Catalysed by 3-hydroxyacyl-CoA dehydrogenase: EWH46_09040, EWH46_14935, EWH46_10690.
(S)-3-Hydroxybutanoyl-CoA <=> Acetoacetyl-CoA. (S)-3-Hydroxybutanoyl-CoA + NADP+ <=> Acetoacetyl-CoA + NADPH + H+ (R01976, EC 1.1.1.157). Catalysed by 3-hydroxybutyryl-CoA dehydrogenase: EWH46_02050, EWH46_00475.
(R)-3-Hydroxybutanoyl-CoA <=> Acetoacetyl-CoA. (R)-3-Hydroxybutanoyl-CoA + NADP+ <=> Acetoacetyl-CoA + NADPH + H+ (R01977, EC 1.1.1.36). Catalysed by acetoacetyl-CoA reductase: phbB (EWH46_09585).
(R)-3-Hydroxybutanoyl-CoA <=> Crotonoyl-CoA. (R)-3-Hydroxybutanoyl-CoA <=> Crotonoyl-CoA + H2O (R03027, EC 4.2.1.55). Catalysed by 3-hydroxybutyryl-CoA dehydratase: EWH46_04395.
(R)-3-Hydroxybutanoyl-CoA <=> Poly-beta-hydroxybutyrate. n (R)-3-Hydroxybutanoyl-CoA <=> Poly-beta-hydroxybutyrate + n CoA (R04254, EC 2.3.1.304). Catalysed by poly[(R)-3-hydroxyalkanoate] polymerase subunit PhaC: EWH46_02710, phaC (EWH46_09595).
Poly-beta-hydroxybutyrate <=> (R)-3-((R)-3-Hydroxybutanoyloxy)butanoate. Poly-beta-hydroxybutyrate + H2O <=> Poly[(R)-3-hydroxybutanoate]x + (R)-3-((R)-3-Hydroxybutanoyloxy)butanoate (R05118, EC 3.1.1.75). Catalysed by poly(3-hydroxybutyrate) depolymerase: phaZ (EWH46_10390).
(R)-3-((R)-3-Hydroxybutanoyloxy)butanoate <=> (R)-3-Hydroxybutanoate. (R)-3-((R)-3-Hydroxybutanoyloxy)butanoate + H2O <=> 2 (R)-3-Hydroxybutanoate (R00048, EC 3.1.1.22). Catalysed by hydroxybutyrate-dimer hydrolase: EWH46_05015.
